Biotin biosynthesis in Zasmidium cellare ATCC 36951

Class: Cofactor biosynthesis. Proteins placed by automatic annotation (unreviewed entries).

Other members. Genes: M409DRAFT_20092 (A0A6A6CQV4), M409DRAFT_63205 (A0A6A6D044)
